MapMan bin: Cellular respiration > tricarboxylic acid cycle > succinyl-CoA ligase heterodimer
Species: Beta vulgaris subsp. vulgaris
Database: MapMan bin assignment (MapMan store resource 534)
Identifier: 2.3.5
Parent bin: Cellular respiration > tricarboxylic acid cycle
Child terms with annotated genes: Cellular respiration > tricarboxylic acid cycle > succinyl-CoA ligase heterodimer > subunit alpha (1); Cellular respiration > tricarboxylic acid cycle > succinyl-CoA ligase heterodimer > subunit beta (1)

Cellular respiration > tricarboxylic acid cycle > succinyl-CoA ligase heterodimer > subunit alpha (1):
- bv9_202840_wcxq

Cellular respiration > tricarboxylic acid cycle > succinyl-CoA ligase heterodimer > subunit beta (1):
- bv6_132360_ducq
